MapMan bin: Photosynthesis > CAM/C4 photosynthesis > phosphoenolpyruvate (PEP) carboxylase activity > PEP carboxylase
Species: Erigeron canadensis
Database: MapMan bin assignment (PLAZA 5.0)
Identifier: 1.4.1.1
Parent bin: Photosynthesis > CAM/C4 photosynthesis > phosphoenolpyruvate (PEP) carboxylase activity

Genes assigned to this bin (5):
ECA234G2274 ECA234G1176 ECA236G4799 ECA240G4584 ECA233G3801
